Gut microbiome atlas model msp_1601: Glycerolipid metabolism
Organism: unclassified Clostridium (metagenomic species pangenome msp_1601)
7 reactions.
The model file names no subsystems; reactions are grouped by the subsystem or pathway that their identifiers have in BiGG, VMH, KEGG or MetaCyc, so a group may be only a fragment of its pathway.

1. Glycerol:NAD+ oxidoreductase (rxn00763), EC 1.1.1.1, 1.1.1.2, 1.1.1.21, 1.1.1.72
   NADH + H+ + D-Glyceraldehyde -> NAD + Glycerol  (cytosol)

2. Glycerol:NADP+ oxidoreductase (rxn00765), EC 1.1.1.1, 1.1.1.2, 1.1.1.21, 1.1.1.72
   NADPH + H+ + D-Glyceraldehyde -> NADP + Glycerol  (cytosol)

3. Glycerol-ester acylhydrolase (rxn00983), EC 3.1.1.23, 3.1.1.79
   H2O + Glyceride -> Carboxylic acid + H+ + Glycerol  (cytosol)

4. D-Glyceraldehyde:NAD+ oxidoreductase (rxn01286), EC 1.2.1.3
   H2O + NAD + D-Glyceraldehyde -> NADH + 2 H+ + Glycerate  (cytosol)

5. acyl-CoA:sn-glycerol-3-phosphate 1-O-acyltransferase (rxn05901), EC 2.3.1.15
   Glycerol-3-phosphate + Acyl-CoA -> CoA + 1-Acyl-sn-glycerol 3-phosphate  (cytosol)

6. 1-acylglycerol-3-phosphate O-acyltransferase (rxn06140), EC 2.3.1.51
   1-Acyl-sn-glycerol 3-phosphate + Acyl-CoA -> CoA + 1,2-diacyl-sn-glycerol 3-phosphate  (cytosol)

7. Digalactosyl-diacylglycerol galactohydrolase (rxn11609), EC 3.2.1.22
   H2O + DGDG -> Galactose + MGDG  (cytosol)